# Protein biosynthesis > ribosome biogenesis > small ribosomal subunit (SSU) > SSU processome > pre-40S ribosomal subunit nuclear assembly

Organism: Citrus clementina
Source: MapMan bin assignment (PLAZA 5.0)

Protein biosynthesis > ribosome biogenesis > small ribosomal subunit (SSU) > SSU processome > pre-40S ribosomal subunit nuclear assembly > MPP10 module (3):
- LOC18038341 (U3 small nucleolar ribonucleoprotein protein IMP3)
- LOC18045491 (U3 small nucleolar ribonucleoprotein protein IMP4)
- LOC18050315 (U3 small nucleolar ribonucleoprotein protein MPP10)

Protein biosynthesis > ribosome biogenesis > small ribosomal subunit (SSU) > SSU processome > pre-40S ribosomal subunit nuclear assembly > assembly factor (UTP7) (2):
- Ciclev10003719m.g
- Ciclev10003777m.g

Protein biosynthesis > ribosome biogenesis > small ribosomal subunit (SSU) > SSU processome > pre-40S ribosomal subunit nuclear assembly > assembly factor (UTP14) (1):
- LOC18035099 (U3 small nucleolar RNA-associated protein 14 homolog A)

Protein biosynthesis > ribosome biogenesis > small ribosomal subunit (SSU) > SSU processome > pre-40S ribosomal subunit nuclear assembly > assembly factor (UTP11) (2):
- LOC18038808 (probable U3 small nucleolar RNA-associated protein 11)
- LOC18055890 (probable U3 small nucleolar RNA-associated protein 11)

Protein biosynthesis > ribosome biogenesis > small ribosomal subunit (SSU) > SSU processome > pre-40S ribosomal subunit nuclear assembly > assembly factor (NOC4) (1):
- LOC18035597 (nucleolar complex protein 4 homolog)

Protein biosynthesis > ribosome biogenesis > small ribosomal subunit (SSU) > SSU processome > pre-40S ribosomal subunit nuclear assembly > assembly factor (SWA3/RH36) (1):
LOC18033344

Protein biosynthesis > ribosome biogenesis > small ribosomal subunit (SSU) > SSU processome > pre-40S ribosomal subunit nuclear assembly > assembly factor (FAP7) (1):
LOC18034990

Protein biosynthesis > ribosome biogenesis > small ribosomal subunit (SSU) > SSU processome > pre-40S ribosomal subunit nuclear assembly > UtpA module (3):
LOC18031650, LOC18046887, LOC18043012

Protein biosynthesis > ribosome biogenesis > small ribosomal subunit (SSU) > SSU processome > pre-40S ribosomal subunit nuclear assembly > UtpB module (7):
Ciclev10006829m.g, LOC18037098, LOC18039060, LOC18045869, LOC18049019, LOC18050462, LOC18055935

Protein biosynthesis > ribosome biogenesis > small ribosomal subunit (SSU) > SSU processome > pre-40S ribosomal subunit nuclear assembly > UtpC module (2):
- LOC18036971 (nucleolar protein 6)
- LOC18038880 (uncharacterized protein DDB_G0283697)

Protein biosynthesis > ribosome biogenesis > small ribosomal subunit (SSU) > SSU processome > pre-40S ribosomal subunit nuclear assembly > assembly factor (ENP1) (1):
LOC18046010

Protein biosynthesis > ribosome biogenesis > small ribosomal subunit (SSU) > SSU processome > pre-40S ribosomal subunit nuclear assembly > assembly factor (UTP2/NOP14) (1):
LOC18043668

Protein biosynthesis > ribosome biogenesis > small ribosomal subunit (SSU) > SSU processome > pre-40S ribosomal subunit nuclear assembly > assembly factor (Sof1) (1):
- LOC18053420 (DDB1- and CUL4-associated factor 13)

Protein biosynthesis > ribosome biogenesis > small ribosomal subunit (SSU) > SSU processome > pre-40S ribosomal subunit nuclear assembly > assembly factor (Rrp9/YAO1) (1):
- LOC18052211 (U3 snoRNP-associated protein-like EMB2271)

Protein biosynthesis > ribosome biogenesis > small ribosomal subunit (SSU) > SSU processome > pre-40S ribosomal subunit nuclear assembly > assembly factor (RRP5) (1):
LOC18038280

Identifier: 17.1.3.2.1
Parent bin: Protein biosynthesis > ribosome biogenesis > small ribosomal subunit (SSU) > SSU processome
Child terms with annotated genes: Protein biosynthesis > ribosome biogenesis > small ribosomal subunit (SSU) > SSU processome > pre-40S ribosomal subunit nuclear assembly > MPP10 module (3); Protein biosynthesis > ribosome biogenesis > small ribosomal subunit (SSU) > SSU processome > pre-40S ribosomal subunit nuclear assembly > assembly factor (UTP7) (2); Protein biosynthesis > ribosome biogenesis > small ribosomal subunit (SSU) > SSU processome > pre-40S ribosomal subunit nuclear assembly > assembly factor (UTP14) (1); Protein biosynthesis > ribosome biogenesis > small ribosomal subunit (SSU) > SSU processome > pre-40S ribosomal subunit nuclear assembly > assembly factor (UTP11) (2); Protein biosynthesis > ribosome biogenesis > small ribosomal subunit (SSU) > SSU processome > pre-40S ribosomal subunit nuclear assembly > assembly factor (NOC4) (1); Protein biosynthesis > ribosome biogenesis > small ribosomal subunit (SSU) > SSU processome > pre-40S ribosomal subunit nuclear assembly > assembly factor (SWA3/RH36) (1); Protein biosynthesis > ribosome biogenesis > small ribosomal subunit (SSU) > SSU processome > pre-40S ribosomal subunit nuclear assembly > assembly factor (FAP7) (1); Protein biosynthesis > ribosome biogenesis > small ribosomal subunit (SSU) > SSU processome > pre-40S ribosomal subunit nuclear assembly > UtpA module (3); Protein biosynthesis > ribosome biogenesis > small ribosomal subunit (SSU) > SSU processome > pre-40S ribosomal subunit nuclear assembly > UtpB module (7); Protein biosynthesis > ribosome biogenesis > small ribosomal subunit (SSU) > SSU processome > pre-40S ribosomal subunit nuclear assembly > UtpC module (2); Protein biosynthesis > ribosome biogenesis > small ribosomal subunit (SSU) > SSU processome > pre-40S ribosomal subunit nuclear assembly > assembly factor (ENP1) (1); Protein biosynthesis > ribosome biogenesis > small ribosomal subunit (SSU) > SSU processome > pre-40S ribosomal subunit nuclear assembly > assembly factor (UTP2/NOP14) (1); Protein biosynthesis > ribosome biogenesis > small ribosomal subunit (SSU) > SSU processome > pre-40S ribosomal subunit nuclear assembly > assembly factor (Sof1) (1); Protein biosynthesis > ribosome biogenesis > small ribosomal subunit (SSU) > SSU processome > pre-40S ribosomal subunit nuclear assembly > assembly factor (Rrp9/YAO1) (1); Protein biosynthesis > ribosome biogenesis > small ribosomal subunit (SSU) > SSU processome > pre-40S ribosomal subunit nuclear assembly > assembly factor (RRP5) (1)
